KLHL12: predicted functional interactions
Reactome functional interaction network. Organism: Homo sapiens.

- KLHL12 has a predicted functional interaction (classifier score) with KEAP1 (0.90), KLHL20 (0.88), KLHL28 (0.91), SEC23IP (0.88).